L-alanine degradation via dehydrogenase pathway in Prauserella muralis

Class: Amino-acid degradation. Proteins placed by automatic annotation (unreviewed entries).

Sub-pathway: NH(3) and pyruvate from L-alanine
Step 1 of 1: alanine dehydrogenase (EC 1.4.1.1). Genes: BAY60_26555 (A0A2V4AN26)
  L-alanine + NAD(+) + H2O = pyruvate + NH4(+) + NADH + H(+) [RHEA:18405]
